One subsystem of SRR22360832_bin.23 (ParkinsonLab/Chicken_microbiome), a genome-scale metabolic model of Candidatus Scatosoma pullistercoris: 10 reactions and 3 genes.

1. UTP:alpha-D-glucose-1-phosphate uridylyltransferase, EC 2.7.7.64, 2.7.7.9
   Glucose-1-phosphate + UTP ⇌ PPi + UDP-glucose  (cytosol)
   Genes: k141_104608_1257_490

2. alpha-D-Glucose 1-phosphate 1,6-phosphomutase, EC 5.4.2.2, 2.7.5.1
   Glucose-1-phosphate ⇌ D-glucose-6-phosphate  (cytosol)

3. D-glucose-6-phosphate aldose-ketose-isomerase, EC 5.3.1.9
   D-glucose-6-phosphate ⇌ D-fructose-6-phosphate  (cytosol)
   Genes: k141_138157_22_1155

4. beta-D-Glucose 6-phosphate ketol-isomerase, EC 5.3.1.9
   beta-D-Glucose 6-phosphate ⇌ D-fructose-6-phosphate  (cytosol)
   Genes: k141_138157_22_1155

5. alpha-D-Glucose 6-phosphate ketol-isomerase, EC 5.3.1.9
   D-glucose-6-phosphate ⇌ beta-D-Glucose 6-phosphate  (cytosol)
   Genes: k141_138157_22_1155

6. alpha-D-glucose 1,6-phosphomutase, EC 5.4.2.2, 2.7.5.1
   Glucose-1-phosphate ⇌ beta-D-Glucose 6-phosphate  (cytosol)

7. D-Ribose 1,5-phosphomutase, EC 5.4.2.7, 2.7.5.6
   Ribose 1-phosphate ⇌ ribose-5-phosphate  (cytosol)
   Genes: k141_249701_3089_4231

8. alpha-D-Hexose 1-phosphate 1,6-phosphomutase, EC 5.4.2.2, 2.7.5.1
   alpha-D-Hexose 1-phosphate ⇌ alpha-D-Hexose 6-phosphate  (cytosol)

9. D-Ribose 1,5-phosphomutase, EC 5.4.2.7, 2.7.5.6
   Ribose 1-phosphate ⇌ alpha-D-Ribose 5-phosphate  (cytosol)
   Genes: k141_249701_3089_4231

10. alpha-D-Glucose 6-phosphate ketol-isomerase, EC 5.3.1.9
   6-O-phosphonato-alpha-D-glucopyranose ⇌ 6-O-phosphonato-beta-D-fructofuranose  (cytosol)
   Genes: k141_138157_22_1155

Genes: k141_104608_1257_490, k141_138157_22_1155, k141_249701_3089_4231

Subsystem: sucrose degradation II (sucrose synthase)